Terpenoid backbone biosynthesis - Bacillus pseudomycoides 219298
KEGG pathway bmyc00900
Organism: Bacillus pseudomycoides 219298 (Prokaryotes > Bacteria > Bacilli > Bacillus)
Genes are placed on KEGG's reference pathway by orthology. The organism may not use every step.
Class: Metabolism > Metabolism of terpenoids and polyketides

Terpenoids, also known as isoprenoids, are a large class of natural products consisting of isoprene (C5) units. There are two biosynthetic pathways, the mevalonate pathway and the non-mevalonate pathway or the MEP/DOXP pathway, for the terpenoid building blocks: isopentenyl diphosphate (IPP) and dimethylallyl diphosphate (DMAPP). The action of prenyltransferases then generates higher-order building blocks: geranyl diphosphate (GPP), farsenyl diphosphate (FPP), and geranylgeranyl diphosphate (GGPP), which are the precursors of monoterpenoids (C10), sesquiterpenoids (C15), and diterpenoids (C20), respectively. Condensation of these building blocks gives rise to the precursors of sterols (C30) and carotenoids (C40). The MEP/DOXP pathway is absent in higher animals and fungi, but in green plants the MEP/DOXP and mevalonate pathways co-exist in separate cellular compartments. The MEP/DOXP pathway, operating in the plastids, is responsible for the formation of essential oil monoterpenes and linalyl acetate, some sesquiterpenes, diterpenes, and carotenoids and phytol. The mevalonate pathway, operating in the cytosol, gives rise to triterpenes, sterols, and most sesquiterpenes.

C5 isoprenoid biosynthesis, non-mevalonate pathway (module M00096, complete in this genome):
1. D-Glyceraldehyde 3-phosphate + Pyruvate <=> 1-Deoxy-D-xylulose 5-phosphate. Pyruvate + D-Glyceraldehyde 3-phosphate <=> 1-Deoxy-D-xylulose 5-phosphate + CO2 (R05636, EC 2.2.1.7). Catalysed by 1-deoxy-D-xylulose-5-phosphate synthase: dxs (DJ92_1278).
2. 1-Deoxy-D-xylulose 5-phosphate => 2-C-Methyl-D-erythritol 4-phosphate. 2-C-Methyl-D-erythritol 4-phosphate + NADP+ <=> 1-Deoxy-D-xylulose 5-phosphate + NADPH + H+ (R05688, EC 1.1.1.267). Catalysed by 1-deoxy-D-xylulose-5-phosphate reductoisomerase: dxr (DJ92_908).
3. 2-C-Methyl-D-erythritol 4-phosphate => 4-(Cytidine 5'-diphospho)-2-C-methyl-D-erythritol. 2-C-Methyl-D-erythritol 4-phosphate + CTP <=> 4-(Cytidine 5'-diphospho)-2-C-methyl-D-erythritol + Diphosphate (R05633, EC 2.7.7.60). Catalysed by 2-C-methyl-D-erythritol 4-phosphate cytidylyltransferase: ispD (DJ92_2693).
4. 4-(Cytidine 5'-diphospho)-2-C-methyl-D-erythritol => 2-Phospho-4-(cytidine 5'-diphospho)-2-C-methyl-D-erythritol. 4-(Cytidine 5'-diphospho)-2-C-methyl-D-erythritol + ATP <=> 2-Phospho-4-(cytidine 5'-diphospho)-2-C-methyl-D-erythritol + ADP (R05634, EC 2.7.1.148). Catalysed by 4-diphosphocytidyl-2-C-methyl-D-erythritol kinase: ispE (DJ92_2636).
5. 2-Phospho-4-(cytidine 5'-diphospho)-2-C-methyl-D-erythritol => 2-C-Methyl-D-erythritol 2,4-cyclodiphosphate. 2-Phospho-4-(cytidine 5'-diphospho)-2-C-methyl-D-erythritol <=> 2-C-Methyl-D-erythritol 2,4-cyclodiphosphate + CMP (R05637, EC 4.6.1.12). Catalysed by 2-C-methyl-D-erythritol 2,4-cyclodiphosphate synthase: ispF (DJ92_2694).
6. 2-C-Methyl-D-erythritol 2,4-cyclodiphosphate => 1-Hydroxy-2-methyl-2-butenyl 4-diphosphate. 2-C-Methyl-D-erythritol 2,4-cyclodiphosphate + 2 Reduced ferredoxin <=> 1-Hydroxy-2-methyl-2-butenyl 4-diphosphate + H2O + 2 Oxidized ferredoxin (R08689, EC 1.17.7.1). Catalysed by (E)-4-hydroxy-3-methylbut-2-enyl-diphosphate synthase: ispG (DJ92_1383). Alternatively: 1-Hydroxy-2-methyl-2-butenyl 4-diphosphate + H2O + Oxidized flavodoxin <=> 2-C-Methyl-D-erythritol 2,4-cyclodiphosphate + Reduced flavodoxin (R10859, EC 1.17.7.3). Catalysed by (E)-4-hydroxy-3-methylbut-2-enyl-diphosphate synthase: ispG.
7. 1-Hydroxy-2-methyl-2-butenyl 4-diphosphate => Isopentenyl diphosphate. 1-Hydroxy-2-methyl-2-butenyl 4-diphosphate + 2 Reduced ferredoxin + 2 H+ <=> Isopentenyl diphosphate + 2 Oxidized ferredoxin + H2O (R05884, EC 1.17.7.4). Catalysed by 4-hydroxy-3-methylbut-2-en-1-yl diphosphate reductase: ispH (DJ92_1392).
8. Isopentenyl diphosphate <=> Dimethylallyl diphosphate (R01123, EC 5.3.3.2). Catalysed by isopentenyl-diphosphate Delta-isomerase: fni (DJ92_4146).

C10-C20 isoprenoid biosynthesis, bacteria (module M00364, complete in this genome):
1. Dimethylallyl diphosphate + Isopentenyl diphosphate => Geranyl diphosphate. Dimethylallyl diphosphate + Isopentenyl diphosphate <=> Diphosphate + Geranyl diphosphate (R01658, EC 2.5.1.1). Catalysed by geranylgeranyl diphosphate synthase, type II: DJ92_1279.
2. Geranyl diphosphate + Isopentenyl diphosphate => trans,trans-Farnesyl diphosphate. Geranyl diphosphate + Isopentenyl diphosphate <=> Diphosphate + trans,trans-Farnesyl diphosphate (R02003, EC 2.5.1.10). Catalysed by geranylgeranyl diphosphate synthase, type II: DJ92_1279.
3. trans,trans-Farnesyl diphosphate + Isopentenyl diphosphate => Geranylgeranyl diphosphate. trans,trans-Farnesyl diphosphate + Isopentenyl diphosphate <=> Diphosphate + Geranylgeranyl diphosphate (R02061, EC 2.5.1.29). Catalysed by geranylgeranyl diphosphate synthase, type II: DJ92_1279.

Further reactions:
  Acetyl-CoA <=> Acetoacetyl-CoA. 2 Acetyl-CoA <=> CoA + Acetoacetyl-CoA (R00238, EC 2.3.1.9). Catalysed by acetyl-CoA C-acetyltransferase: thlA (DJ92_1119), DJ92_2438.
  1-Hydroxy-2-methyl-2-butenyl 4-diphosphate => Dimethylallyl diphosphate. Dimethylallyl diphosphate + 2 Oxidized ferredoxin + H2O <=> 1-Hydroxy-2-methyl-2-butenyl 4-diphosphate + 2 Reduced ferredoxin + 2 H+ (R08210, EC 1.17.7.4). Catalysed by 4-hydroxy-3-methylbut-2-en-1-yl diphosphate reductase: ispH.
  trans,trans-Farnesyl diphosphate => di-trans,poly-cis-Undecaprenyl diphosphate. trans,trans-Farnesyl diphosphate + 8 Isopentenyl diphosphate <=> di-trans,poly-cis-Undecaprenyl diphosphate + 8 Diphosphate (R06447, EC 2.5.1.31). Catalysed by undecaprenyl diphosphate synthase: uppS (DJ92_910).
  trans,trans-Farnesyl diphosphate => all-trans-Heptaprenyl diphosphate. trans,trans-Farnesyl diphosphate + 4 Isopentenyl diphosphate <=> all-trans-Heptaprenyl diphosphate + 4 Diphosphate (R09247, EC 2.5.1.30). Catalysed by heptaprenyl diphosphate synthase component 1: DJ92_4161; heptaprenyl diphosphate synthase component 2: hepT (DJ92_4163).

Compounds on the reference map, across all species:
Pyruvate; Acetyl-CoA; D-Glyceraldehyde 3-phosphate; Isopentenyl diphosphate; Dimethylallyl diphosphate; Acetoacetyl-CoA; Geranyl diphosphate; Geranylgeranyl diphosphate; (S)-3-Hydroxy-3-methylglutaryl-CoA; (R)-Mevalonate; trans,trans-Farnesyl diphosphate; (R)-5-Phosphomevalonate; (2E,6E)-Farnesol; (R)-5-Diphosphomevalonate; all-trans-Hexaprenyl diphosphate; cis-1,4-Polyisoprene; 2-trans,6-trans-Farnesal; all-trans-Nonaprenyl diphosphate; all-trans-Octaprenyl diphosphate; all-trans-Heptaprenyl diphosphate; Protein C-terminal S-farnesyl-L-cysteine; di-trans,poly-cis-Undecaprenyl diphosphate; Protein C-terminal S-farnesyl-L-cysteine methyl ester; Phytyl diphosphate; ditrans,polycis-Polyprenyl diphosphate; Polyprenol; 2-C-Methyl-D-erythritol 4-phosphate; 4-(Cytidine 5'-diphospho)-2-C-methyl-D-erythritol; 2-Phospho-4-(cytidine 5'-diphospho)-2-C-methyl-D-erythritol; 1-Deoxy-D-xylulose 5-phosphate; 2-C-Methyl-D-erythritol 2,4-cyclodiphosphate; 1-Hydroxy-2-methyl-2-butenyl 4-diphosphate; Isoprene; 2-cis,6-trans-Farnesyl diphosphate; all-trans-Decaprenyl diphosphate; trans,octacis-Decaprenyl diphosphate; Farnesylcysteine; 2-cis,6-cis-Farnesyl diphosphate; tritrans,heptacis-Undecaprenyl diphosphate; trans,polycis-Polyprenyl diphosphate; S-Farnesyl protein; trans,trans-Farnesyl phosphate; Isopentenyl phosphate; (R)-Mevalonate 3-phosphate; (R)-Mevalonate 3,5-bisphosphate; trans-Anhydromevalonate 5-phosphate

Modules complete in this genome:
  C10-C20 isoprenoid biosynthesis, bacteria (M00364)
  C5 isoprenoid biosynthesis, non-mevalonate pathway (M00096)

Related pathways:
  Glycolysis / Gluconeogenesis; Ubiquinone and other terpenoid-quinone biosynthesis; Cysteine and methionine metabolism
